ABC transporters - Erythrobacter litoralis DSM 8509
KEGG pathway elq02010
Organism: Erythrobacter litoralis DSM 8509 (Prokaryotes > Bacteria > Alphaproteobacteria > Erythrobacter)
Derived from the reference map by orthology, which does not show that the pathway is active here.
Class: Environmental Information Processing > Membrane transport

Interactions and regulation (reference wiring, genes placed by orthology):
  Orthophosphate is linked to the complex of Ga0102493_112670 [pstB] + Ga0102493_112669 [pstA] + Ga0102493_112668 [pstC] + Ga0102493_11734 [pstS]/Ga0102493_11735 [pstS] (relation type not given).
  Capsular polysaccharide is linked to the complex of Ga0102493_11997 [kpsM] + Ga0102493_11998 [kpsT] + Ga0102493_11996 [kpsE] (relation type not given).
  Fe3+ is linked to the complex of Ga0102493_111848 [afuC] + Ga0102493_111847 [afuB] + Ga0102493_111849 [afuA] (relation type not given).
  Lipoprotein is linked to the complex of Ga0102493_112351 [lolD] + Ga0102493_112350 [lolC_E_F] (relation type not given).
  Lipopolysaccharide is linked to the complex of Ga0102493_111265 [lptB] + Ga0102493_111543 [lptG] + Ga0102493_111544 [lptF] (relation type not given).
  Ciprofloxacin/Norfloxacin/Moxifloxacin is linked to Ga0102493_111329 [fluoroquinolone transport system ATP-binding protein] (relation type not given).
  Heme is linked to the complex of Ga0102493_11213 [ccmA] + Ga0102493_11214 [ccmB] + Ga0102493_112899 [ccmC] (relation type not given).
  Betaine/Choline/L-Proline is linked to the complex of Ga0102493_11720 [opuA] + Ga0102493_11721 [opuC] (relation type not given).
  Phospholipid is linked to the complex of Ga0102493_11288 [mlaF] + Ga0102493_11289 [mlaE] + Ga0102493_11287 [mlaD] (relation type not given).

Genes:
  Ga0102493_111849: iron(III) transport system substrate-binding protein [K02012]
  Ga0102493_111847: iron(III) transport system permease protein [K02011]
  Ga0102493_111848: iron(III) transport system ATP-binding protein [K02010; EC 7.2.2.7]
  Ga0102493_11721: osmoprotectant transport system permease protein [K05845]
  Ga0102493_11720: osmoprotectant transport system ATP-binding protein [K05847; EC 7.6.2.9]
  Ga0102493_11287: phospholipid/cholesterol/gamma-HCH transport system substrate-binding protein [K02067]
  Ga0102493_11289: phospholipid/cholesterol/gamma-HCH transport system permease protein [K02066]
  Ga0102493_11288: phospholipid/cholesterol/gamma-HCH transport system ATP-binding protein [K02065]
  Ga0102493_11734: phosphate transport system substrate-binding protein [K02040]
  Ga0102493_11735: phosphate transport system substrate-binding protein [K02040]
  Ga0102493_112668: phosphate transport system permease protein [K02037]
  Ga0102493_112669: phosphate transport system permease protein [K02038]
  Ga0102493_112670: phosphate transport system ATP-binding protein [K02036; EC 7.3.2.1]
  Ga0102493_11996: capsular polysaccharide transport system permease protein [K10107]
  Ga0102493_11997: capsular polysaccharide transport system permease protein [K09688]
  Ga0102493_11998: capsular polysaccharide transport system ATP-binding protein [K09689; EC 7.6.2.12]
  Ga0102493_112350: lipoprotein-releasing system permease protein [K09808]
  Ga0102493_112351: lipoprotein-releasing system ATP-binding protein [K09810; EC 7.6.2.-]
  Ga0102493_112899: heme exporter protein C [K02195]
  Ga0102493_11214: heme exporter protein B [K02194]
  Ga0102493_11213: heme exporter protein A [K02193; EC 7.6.2.5]
  Ga0102493_111544: lipopolysaccharide export system permease protein [K07091]
  Ga0102493_111543: lipopolysaccharide export system permease protein [K11720]
  Ga0102493_111265: lipopolysaccharide export system ATP-binding protein [K06861; EC 7.5.2.5]
  Ga0102493_111329: fluoroquinolone transport system ATP-binding protein [K16907; EC 7.6.2.-]
  Ga0102493_11545: cell division transport system permease protein [K09811]
  Ga0102493_11546: cell division transport system ATP-binding protein [K09812]
  Ga0102493_11427: ATP-binding cassette, subfamily B [K24821]
